A KEGG organism pathway
Organism: Selenomonas sputigena (Prokaryotes > Bacteria > other Bacillota > Selenomonas)
Genes are placed on KEGG's reference pathway by orthology. The organism may not use every step.

## Reactions
  Phosphoenolpyruvate <=> 3-Phosphonopyruvate (R00661, EC 5.4.2.9). Catalysed by phosphoenolpyruvate phosphomutase / 2-hydroxyethylphosphonate cytidylyltransferase: Selsp_0338.
  3-Phosphonopyruvate => Phosphonoacetaldehyde. 3-Phosphonopyruvate <=> Phosphonoacetaldehyde + CO2 (R04053, EC 4.1.1.82). Catalysed by phosphonopyruvate decarboxylase: Selsp_0558.
  2-Aminoethylphosphonate => Phosphonoacetaldehyde. 2-Aminoethylphosphonate + Pyruvate <=> Phosphonoacetaldehyde + L-Alanine (R04152, EC 2.6.1.37). Catalysed by 2-aminoethylphosphonate-pyruvate transaminase: Selsp_0556.

Name of this pathway: Phosphonate and phosphinate metabolism - Selenomonas sputigena
KEGG pathway ssg00440
Class: Metabolism > Metabolism of other amino acids
